Pathway: Pentose phosphate pathway - Shewanella rhizosphaerae
KEGG pathway srhs00030
Organism: Shewanella rhizosphaerae (Prokaryotes > Bacteria > other Gammaproteobacteria > Shewanella)
Genes are placed on KEGG's reference pathway by orthology. The organism may not use every step.
Class: Metabolism > Carbohydrate metabolism

## Pentose phosphate pathway (Pentose phosphate cycle) (module M00004, complete in this genome)
Step 1: beta-D-Glucose 6-phosphate => D-Glucono-1,5-lactone 6-phosphate. beta-D-Glucose 6-phosphate + NADP+ <=> D-Glucono-1,5-lactone 6-phosphate + NADPH + H+ (R02736, EC 1.1.1.363, 1.1.1.49). Catalysed by glucose-6-phosphate 1-dehydrogenase: zwf (K0I63_10595). Alternatively: beta-D-Glucose 6-phosphate + NAD+ <=> D-Glucono-1,5-lactone 6-phosphate + NADH + H+ (R10907, EC 1.1.1.363). Catalysed by glucose-6-phosphate 1-dehydrogenase: zwf.
Step 2: D-Glucono-1,5-lactone 6-phosphate => 6-Phospho-D-gluconate. D-Glucono-1,5-lactone 6-phosphate + H2O <=> 6-Phospho-D-gluconate (R02035, EC 3.1.1.31). Catalysed by 6-phosphogluconolactonase: pgl (K0I63_10590).
Step 3: 6-Phospho-D-gluconate => D-Ribulose 5-phosphate. 6-Phospho-D-gluconate + NADP+ <=> D-Ribulose 5-phosphate + CO2 + NADPH + H+ (R01528, EC 1.1.1.44). Catalysed by 6-phosphogluconate dehydrogenase: gndA (K0I63_13275). Alternatively: 6-Phospho-D-gluconate + NAD+ <=> D-Ribulose 5-phosphate + CO2 + NADH + H+ (R10221, EC 1.1.1.343). Catalysed by 6-phosphogluconate dehydrogenase: gndA.
Step 4: D-Ribulose 5-phosphate <=> D-Xylulose 5-phosphate (R01529, EC 5.1.3.1). Catalysed by ribulose-phosphate 3-epimerase: rpe (K0I63_01160).
Step 5: From the product of step 3: D-Ribulose 5-phosphate <=> D-Ribose 5-phosphate. D-Ribose 5-phosphate <=> D-Ribulose 5-phosphate (R01056, EC 5.3.1.6). Catalysed by ribose 5-phosphate isomerase A: rpiA (K0I63_04270).
Step 6: D-Ribose 5-phosphate + D-Xylulose 5-phosphate <=> Sedoheptulose 7-phosphate + D-Glyceraldehyde 3-phosphate. Sedoheptulose 7-phosphate + D-Glyceraldehyde 3-phosphate <=> D-Ribose 5-phosphate + D-Xylulose 5-phosphate (R01641, EC 2.2.1.1). Catalysed by transketolase: tkt (K0I63_03875).
Step 7: Sedoheptulose 7-phosphate + D-Glyceraldehyde 3-phosphate <=> D-Erythrose 4-phosphate + D-Fructose 6-phosphate (R08575, EC 2.2.1.2). Catalysed by transaldolase: tal (K0I63_05510).
Step 8: D-Erythrose 4-phosphate + D-Xylulose 5-phosphate <=> D-Fructose 6-phosphate + D-Glyceraldehyde 3-phosphate. D-Fructose 6-phosphate + D-Glyceraldehyde 3-phosphate <=> D-Erythrose 4-phosphate + D-Xylulose 5-phosphate (R01067, EC 2.2.1.1). Catalysed by transketolase: tkt.
Step 9: D-Fructose 6-phosphate <=> alpha-D-Glucose 6-phosphate. alpha-D-Glucose 6-phosphate <=> D-Fructose 6-phosphate (R13199, EC 5.3.1.9). Catalysed by glucose-6-phosphate isomerase: pgi (K0I63_05505).
Step 10: alpha-D-Glucose 6-phosphate <=> beta-D-Glucose 6-phosphate (R02739, EC 5.3.1.9). Catalysed by glucose-6-phosphate isomerase: pgi.

## Entner-Doudoroff pathway, glucose-6P => glyceraldehyde-3P + pyruvate (module M00008, complete in this genome)
Step 1: beta-D-Glucose 6-phosphate => D-Glucono-1,5-lactone 6-phosphate. Reaction R02736 (zwf), as in step 1 of module M00004.
Step 2: D-Glucono-1,5-lactone 6-phosphate => 6-Phospho-D-gluconate. Reaction R02035 (pgl), as in step 2 of module M00004.
Step 3: 6-Phospho-D-gluconate => 2-Dehydro-3-deoxy-6-phospho-D-gluconate. 6-Phospho-D-gluconate <=> 2-Dehydro-3-deoxy-6-phospho-D-gluconate + H2O (R02036, EC 4.2.1.12). Catalysed by phosphogluconate dehydratase: edd (K0I63_10585).
Step 4: 2-Dehydro-3-deoxy-6-phospho-D-gluconate <=> D-Glyceraldehyde 3-phosphate + Pyruvate (R05605, EC 4.1.2.14). Catalysed by 2-dehydro-3-deoxyphosphogluconate aldolase / (4S)-4-hydroxy-2-oxoglutarate aldolase: K0I63_10580.

## Further reactions
* D-Fructose 1,6-bisphosphate <=> D-Glyceraldehyde 3-phosphate. D-Fructose 1,6-bisphosphate <=> Glycerone phosphate + D-Glyceraldehyde 3-phosphate (R01068, EC 4.1.2.13). Catalysed by fructose-bisphosphate aldolase, class II: fba (K0I63_03890).
* D-Ribose 5-phosphate <=> 5-Phospho-alpha-D-ribose 1-diphosphate. ATP + D-Ribose 5-phosphate <=> AMP + 5-Phospho-alpha-D-ribose 1-diphosphate (R01049, EC 2.7.6.1). Catalysed by ribose-phosphate pyrophosphokinase: K0I63_15080.
* D-Xylulose 5-phosphate => D-Glyceraldehyde 3-phosphate. D-Xylulose 5-phosphate + Orthophosphate <=> Acetyl phosphate + D-Glyceraldehyde 3-phosphate + H2O (R01621, EC 4.1.2.9). Catalysed by xylulose-5-phosphate/fructose-6-phosphate phosphoketolase: K0I63_05520.
* D-Fructose 1,6-bisphosphate => D-Fructose 6-phosphate. D-Fructose 1,6-bisphosphate + H2O <=> D-Fructose 6-phosphate + Orthophosphate (R00762, EC 3.1.3.11). Catalysed by fructose-1,6-bisphosphatase I: K0I63_04010.
* alpha-D-Glucose 6-phosphate <=> beta-D-Fructose 6-phosphate (R02740, EC 5.3.1.9). Catalysed by glucose-6-phosphate isomerase: pgi.
* D-Gluconic acid => 2-Keto-D-gluconic acid. D-Gluconic acid + FAD <=> 2-Keto-D-gluconic acid + FADH2 (R01741, EC 1.1.99.3). Catalysed by gluconate 2-dehydrogenase gamma chain: K0I63_15480.
* D-Ribose <=> D-Ribose 5-phosphate. ATP + D-Ribose <=> ADP + D-Ribose 5-phosphate (R01051, EC 2.7.1.15). Catalysed by ribokinase: rbsK (K0I63_03585).
* alpha-D-Ribose 1-phosphate <=> D-Ribose 5-phosphate (R01057, EC 5.4.2.2, 5.4.2.7). Catalysed by phosphoglucomutase: pgm (K0I63_09930); phosphopentomutase: K0I63_14550.
* 2-Deoxy-D-ribose 1-phosphate <=> 2-Deoxy-D-ribose 5-phosphate (R02749, EC 5.4.2.7). Catalysed by phosphopentomutase: K0I63_14550.
* 2-Deoxy-D-ribose 5-phosphate <=> D-Glyceraldehyde 3-phosphate. 2-Deoxy-D-ribose 5-phosphate <=> D-Glyceraldehyde 3-phosphate + Acetaldehyde (R01066, EC 4.1.2.4). Catalysed by deoxyribose-phosphate aldolase: deoC (K0I63_14560).
* Deoxyribose <=> 2-Deoxy-D-ribose 5-phosphate. 2-Deoxy-D-ribose 5-phosphate + ADP <=> Deoxyribose + ATP (R02750, EC 2.7.1.15). Catalysed by ribokinase: rbsK.

## Modules complete in this genome
* Pentose phosphate pathway (Pentose phosphate cycle) (M00004)
* PRPP biosynthesis, ribose-5P => PRPP (M00005)
* Pentose phosphate pathway, oxidative phase, glucose-6P => ribulose-5P (M00006)
* Pentose phosphate pathway, non-oxidative phase, fructose-6P => ribose-5P (M00007)
* Entner-Doudoroff pathway, glucose-6P => glyceraldehyde-3P + pyruvate (M00008)
